Organism: Kushneria marisflavi SW32, genome GCF_002157205.1 (Gammaproteobacteria); 8 of 9 orthologous groups of one pathway present.

- SecA, Preprotein translocase subunit SecA (COG0653): B9H00_RS15525 (WP_086901412.1, 915 aa)
- SecB, Preprotein translocase subunit SecB (COG1952): B9H00_RS07975 (WP_086900212.1, 155 aa)
- SecE, Preprotein translocase subunit SecE (COG0690): B9H00_RS11465 (WP_086620805.1, 122 aa)
- SecG, Protein translocase subunit SecG (COG1314): B9H00_RS11230 (WP_086900736.1, 135 aa)
- SecY, Preprotein translocase subunit SecY (COG0201): B9H00_RS11630 (WP_086620777.1, 444 aa)
- Srp, Signal recognition particle GTPase Srp/Ffh (COG0541): B9H00_RS12105 (WP_086901854.1, 470 aa)
- FtsY, Signal recognition particle GTPase FtsY (COG0552): B9H00_RS12285 (WP_086900887.1, 592 aa)
- YidC, Membrane protein insertase Oxa1/YidC/SpoIIIJ (COG0706): B9H00_RS09695 (WP_086900483.1, 562 aa)
Not found in this genome: Oxa1 (COG1422)

Pathway or system: Sec pathway.
